Glycogen biosynthesis in Legionella beliardensis

Class: Glycan biosynthesis. Proteins placed by automatic annotation (unreviewed entries).

Other members. Genes: glgB (NCTC13315_00377, A0A378HZX7)
